One subsystem of Gut microbiome atlas model msp_1056, a genome-scale metabolic model of unclassified Sutterella (metagenomic species pangenome msp_1056): 44 reactions.
The model file names no subsystems; reactions are grouped by the subsystem or pathway that their identifiers have in BiGG, VMH, KEGG or MetaCyc, so a group may be only a fragment of its pathway.

1. Acetyl-CoA:carbon-dioxide ligase (ADP-forming), EC 6.4.1.2
   ATP + Acetyl-CoA + H2CO3 <=> ADP + Phosphate + H+ + Malonyl-CoA  (cytosol)

2. malonyl-ACP:[acyl-carrier-protein] transferase, EC 2.3.1.0, 2.3.1.39, 2.3.1.85, 2.3.1.86
   Malonyl-CoA + ACP <=> CoA + Malonyl-acyl-carrierprotein-  (cytosol)

3. Octanoyl-[acyl-carrier protein]:malonyl-[acyl-carrier-protein], EC 2.3.1.41, 2.3.1.85, 2.3.1.86, 2.3.1.179, 2.3.1.180
   H+ + Octanoyl-ACP + Malonyl-acyl-carrierprotein- => CO2 + 3-oxodecanoyl-acp + ACP  (cytosol)

4. (3R)-3-Hydroxydecanoyl-[acyl-carrier-protein]:NADP+ oxidoreductase, EC 1.1.1.100, 2.3.1.85, 2.3.1.86
   NADPH + H+ + 3-oxodecanoyl-acp => NADP + (R)-3-Hydroxydecanoyl-[acyl-carrier protein]  (cytosol)

5. (3R)-3-Hydroxybutanoyl-[acyl-carrier-protein] hydro-lyase, EC 2.3.1.85, 2.3.1.86, 4.2.1.58, 4.2.1.60, 4.2.1.61
   (R)-3-Hydroxydecanoyl-[acyl-carrier protein] <=> H2O + (2E)-Decenoyl-[acp]  (cytosol)

6. Decanoyl-[acyl-carrier protein]:malonyl-CoA, EC 1.3.1.9, 2.3.1.86
   NADH + H+ + (2E)-Decenoyl-[acp] => NAD + Decanoyl-ACP  (cytosol)

7. Decanoyl-[acyl-carrier protein]:malonyl-[acyl-carrier-protein], EC 2.3.1.41, 2.3.1.85, 2.3.1.86, 2.3.1.179, 2.3.1.180
   H+ + Decanoyl-ACP + Malonyl-acyl-carrierprotein- => CO2 + 3-oxododecanoyl-acp + ACP  (cytosol)

8. (3R)-3-Hydroxydodecanoyl-[acyl-carrier-protein]:NADP+ oxidoreductase, EC 1.1.1.100, 2.3.1.85, 2.3.1.86
   NADPH + H+ + 3-oxododecanoyl-acp => NADP + D-3-Hydroxydodecanoyl-[acp]  (cytosol)

9. (3R)-3-Hydroxybutanoyl-[acyl-carrier-protein] hydro-lyase, EC 2.3.1.85, 2.3.1.86, 4.2.1.58, 4.2.1.60, 4.2.1.61
   D-3-Hydroxydodecanoyl-[acp] <=> H2O + (2E)-Dodecenoyl-[acp]  (cytosol)

10. Dodecanoyl-[acyl-carrier protein]:malonyl-CoA, EC 1.3.1.9, 2.3.1.86
   NADH + H+ + (2E)-Dodecenoyl-[acp] => NAD + Dodecanoyl-ACP  (cytosol)

11. dodecanoyl-[acyl-carrier-protein]:malonyl-[acyl-carrier-protein], EC 2.3.1.41, 2.3.1.85, 2.3.1.86, 2.3.1.179, 2.3.1.180
   H+ + Dodecanoyl-ACP + Malonyl-acyl-carrierprotein- => CO2 + 3-oxotetradecanoyl-acp + ACP  (cytosol)

12. (3R)-3-Hydroxytetradecanoyl-[acyl-carrier-protein]:NADP+, EC 1.1.1.100, 2.3.1.85, 2.3.1.86
   NADPH + H+ + 3-oxotetradecanoyl-acp => NADP + HMA  (cytosol)

13. (3R)-3-Hydroxypalmitoyl-[acyl-carrier-protein] hydro-lyase, EC 2.3.1.85, 2.3.1.86, 4.2.1.61
   HMA <=> H2O + (2E)-Tetradecenoyl-[acp]  (cytosol)

14. Tetradecanoyl-[acyl-carrier protein]:malonyl-CoA, EC 1.3.1.9, 2.3.1.86
   NADH + H+ + (2E)-Tetradecenoyl-[acp] => NAD + Myristoyl-ACP  (cytosol)

15. Tetradecanoyl-[acyl-carrier protein]:malonyl-[acyl-carrier-protein], EC 2.3.1.41, 2.3.1.85, 2.3.1.86, 2.3.1.179, 2.3.1.180
   H+ + Myristoyl-ACP + Malonyl-acyl-carrierprotein- => CO2 + 3-oxohexadecanoyl-acp + ACP  (cytosol)

16. (3R)-3-Hydroxypalmitoyl-[acyl-carrier-protein]:NADP+ oxidoreductase, EC 1.1.1.100, 2.3.1.85, 2.3.1.86
   NADPH + H+ + 3-oxohexadecanoyl-acp => NADP + R-3-hydroxypalmitoyl-acyl-carrierprotein-  (cytosol)

17. (3R)-3-Hydroxypalmitoyl-[acyl-carrier-protein] hydro-lyase, EC 2.3.1.85, 2.3.1.86, 4.2.1.61
   R-3-hydroxypalmitoyl-acyl-carrierprotein- <=> H2O + (2E)-Hexadecenoyl-[acp]  (cytosol)

18. Hexadecanoyl-[acyl-carrier protein]:malonyl-CoA, EC 1.3.1.9, 2.3.1.86
   NADH + H+ + (2E)-Hexadecenoyl-[acp] => NAD + hexadecanoyl-acp  (cytosol)

19. Hexadecanoyl-[acyl-carrier protein:malonyl-CoA, EC 1.3.1.10, 2.3.1.85
   NADPH + H+ + (2E)-Hexadecenoyl-[acp] => NADP + hexadecanoyl-acp  (cytosol)

20. Tetradecanoyl-[acyl-carrier protein]:malonyl-CoA, EC 1.3.1.10, 2.3.1.85
   NADPH + H+ + (2E)-Tetradecenoyl-[acp] => NADP + Myristoyl-ACP  (cytosol)

21. Dodecanoyl-[acyl-carrier-protein] hydrolase, EC 3.1.2.21, 3.1.2.14
   H2O + Dodecanoyl-ACP => H+ + ddca + ACP  (cytosol)

22. Dodecanoyl-[acyl-carrier protein]: malonyl-CoA, EC 1.3.1.10, 2.3.1.85
   NADPH + H+ + (2E)-Dodecenoyl-[acp] => NADP + Dodecanoyl-ACP  (cytosol)

23. fatty-acyl-ACP hydrolase, EC 3.1.2.14, 3.1.2.-
   H2O + Decanoyl-ACP => H+ + Decanoate + ACP  (cytosol)

24. Decanoyl-[acyl-carrier protein]:malonyl-CoA, EC 1.3.1.10, 2.3.1.85
   NADPH + H+ + (2E)-Decenoyl-[acp] => NADP + Decanoyl-ACP  (cytosol)

25. butyryl-[acyl-carrier protein]:malonyl-[acyl-carrier-protein], EC 2.3.1.41, 2.3.1.85, 2.3.1.86, 2.3.1.179, 2.3.1.180
   H+ + Butyryl-ACP + Malonyl-acyl-carrierprotein- => CO2 + 3-Oxohexanoyl-[acp] + ACP  (cytosol)

26. (3R)-3-Hydroxyhexanoyl-[acyl-carrier-protein]:NADP+ oxidoreductase, EC 1.1.1.100, 2.3.1.85, 2.3.1.86
   NADPH + H+ + 3-Oxohexanoyl-[acp] => NADP + D-3-Hydroxyhexanoyl-[acp]  (cytosol)

27. (3R)-3-Hydroxybutanoyl-[acyl-carrier-protein] hydro-lyase, EC 2.3.1.85, 2.3.1.86, 4.2.1.58
   D-3-Hydroxyhexanoyl-[acp] <=> H2O + (2E)-Hexenoyl-[acp]  (cytosol)

28. Hexanoyl-[acyl-carrier protein]:malonyl-CoA, EC 1.3.1.9, 2.3.1.86
   NADH + H+ + (2E)-Hexenoyl-[acp] => NAD + Hexanoyl-ACP  (cytosol)

29. hexanoyl-[acyl-carrier protein]:malonyl-[acyl-carrier-protein], EC 2.3.1.41, 2.3.1.85, 2.3.1.86, 2.3.1.179, 2.3.1.180
   H+ + Hexanoyl-ACP + Malonyl-acyl-carrierprotein- => CO2 + 3-oxooctanoyl-acp + ACP  (cytosol)

30. (3R)-3-Hydroxyoctanoyl-[acyl-carrier-protein]:NADP+ oxidoreductase, EC 1.1.1.100, 2.3.1.85, 2.3.1.86
   NADPH + H+ + 3-oxooctanoyl-acp => NADP + (R)-3-Hydroxyoctanoyl-[acyl-carrier protein]  (cytosol)

31. (3R)-3-Hydroxybutanoyl-[acyl-carrier-protein] hydro-lyase, EC 2.3.1.85, 2.3.1.86, 4.2.1.58, 4.2.1.59, 4.2.1.61
   (R)-3-Hydroxyoctanoyl-[acyl-carrier protein] <=> H2O + (2E)-Octenoyl-[acp]  (cytosol)

32. Octanoyl-[acyl-carrier protein]:malonyl-CoA, EC 1.3.1.9, 2.3.1.86
   NADH + H+ + (2E)-Octenoyl-[acp] => NAD + Octanoyl-ACP  (cytosol)

33. fatty-acyl-ACP hydrolase, EC 3.1.2.14, 3.1.2.-
   H2O + Octanoyl-ACP => H+ + octanoate + ACP  (cytosol)

34. Octanoyl-[acyl-carrier protein]:malonyl-CoA, EC 1.3.1.10, 2.3.1.85
   NADPH + H+ + (2E)-Octenoyl-[acp] => NADP + Octanoyl-ACP  (cytosol)

35. Hexanoyl-[acyl-carrier protein]:oxoacyl- and enoyl-reducing and, EC 1.3.1.10, 2.3.1.85
   NADPH + H+ + (2E)-Hexenoyl-[acp] => NADP + Hexanoyl-ACP  (cytosol)

36. Acyl-[acyl-carrier-protein]:malonyl-[acyl-carrier-protein], EC 2.3.1.41, 2.3.1.85, 2.3.1.86, 2.3.1.179, 2.3.1.180
   H+ + Malonyl-acyl-carrierprotein- + Acetyl-ACP => CO2 + Acetoacetyl-ACP + ACP  (cytosol)

37. (3R)-3-Hydroxybutanoyl-[acyl-carrier protein]:NADP+ oxidoreductase, EC 1.1.1.100, 2.3.1.85, 2.3.1.86
   NADP + (R)-3-Hydroxybutanoyl-[acyl-carrier protein] <=> NADPH + H+ + Acetoacetyl-ACP  (cytosol)

38. Palmitate:CoA ligase (AMP-forming), EC 6.2.1.3
   ATP + CoA + H+ + Palmitate => PPi + AMP + Palmitoyl-CoA  (cytosol)

39. (3R)-3-Hydroxybutanoyl-[acyl-carrier-protein] hydro-lyase, EC 4.2.1.58
   (R)-3-Hydroxybutanoyl-[acyl-carrier protein] <=> H2O + But-2-enoyl-[acyl-carrier protein]  (cytosol)

40. Butyryl-[acyl-carrier protein]:malonyl-CoA, EC 1.3.1.9, 2.3.1.86
   NADH + H+ + But-2-enoyl-[acyl-carrier protein] => NAD + Butyryl-ACP  (cytosol)

41. Butyryl-[acyl-carrier protein]:malonyl-CoA, EC 1.3.1.10
   NADPH + H+ + But-2-enoyl-[acyl-carrier protein] => NADP + Butyryl-ACP  (cytosol)

42. 3oxoacyl-acp reductase (c18:0), EC 1.1.1.100
   NADPH + H+ + 3-Oxostearoyl-[acp] => NADP + 3-Hydroxystearoyl-[acp]  (cytosol)

43. 3hydroxyacyl-acp dehydratase (c18:0), EC 4.2.1.-
   H2O + (2E)-Octadecenoyl-[acp] => 3-Hydroxystearoyl-[acp]  (cytosol)

44. rxn07579, EC 1.3.1.-
   NADH + H+ + (2E)-Octadecenoyl-[acp] => NAD + Stearoyl-[acyl-carrier protein]  (cytosol)

Subsystem: Fatty acid biosynthesis